RNA processing > pre-mRNA splicing > U2-type-intron-specific major spliceosome > U1 small nuclear ribonucleoprotein particle (snRNP) > protein factor (U1C)
Elaeis guineensis, MapMan bin assignment (PLAZA 5.0)

Identifier: 16.2.1.1.3
Parent bin: RNA processing > pre-mRNA splicing > U2-type-intron-specific major spliceosome > U1 small nuclear ribonucleoprotein particle (snRNP)

Genes assigned to this bin (1):
- p5.00_sc00082_p0050
